Lipoprotein biosynthesis (N-acyl transfer) in Shinella granuli

Class: Protein modification. Proteins placed by automatic annotation (unreviewed entries).

Member: apolipoprotein N-acyltransferase (EC 2.3.1.269). Genes: lnt (EV665_104204, A0A4V2RJ26)
  N-terminal S-1,2-diacyl-sn-glyceryl-L-cysteinyl-[lipoprotein] + a glycerophospholipid = N-acyl-S-1,2-diacyl-sn-glyceryl-L-cysteinyl-[lipoprotein] + a 2-acyl-sn-glycero-3-phospholipid + H(+) [RHEA:48228]
